L-alanine degradation via transaminase pathway in Arabis nemorensis

Class: Amino-acid degradation. Proteins placed by automatic annotation (unreviewed entries).

Sub-pathway: pyruvate from L-alanine
Step 1 of 1: alanine--glyoxylate transaminase (EC 2.6.1.44); glycine transaminase (EC 2.6.1.4). Genes: ANE_LOCUS2715 (A0A565AT52), ANE_LOCUS5271 (A0A565AZI9)
  glyoxylate + L-alanine = glycine + pyruvate [RHEA:24248]
  glycine + 2-oxoglutarate = glyoxylate + L-glutamate [RHEA:14089]

Not placed at a step:
Other members. Genes: ANE_LOCUS2077 (A0A565ARJ2), ANE_LOCUS5468 (A0A565B103)
